Propanoyl-CoA degradation in Caenispirillum bisanense

Class: Metabolic intermediate metabolism. Proteins placed by automatic annotation (unreviewed entries).

Sub-pathway: succinyl-CoA from propanoyl-CoA
Step 1 of 3: propionyl-CoA carboxylase (EC 6.4.1.3). Genes: SAMN05421508_1136 (A0A286GY90)
  propanoyl-CoA + hydrogencarbonate + ATP = (S)-methylmalonyl-CoA + ADP + phosphate + H(+) [RHEA:23720]
